Zpz_sc00658.1.g00160.1.am.mk targets (part 18 of 18)
Zoysia pacifica, PlantRegMap

Genes with the motif in their promoter, continued:
Zpz_sc00579.1.g00220.1.sm.mk Zpz_sc00239.1.g00200.1.sm.mkhc Zpz_sc00361.1.g00310.1.am.mk Zpz_sc00120.1.g00130.1.sm.mkhc Zpz_sc00027.1.g00320.1.am.mkhc Zpz_sc00722.1.g00130.1.sm.mkhc Zpz_sc00548.1.g00040.1.sm.mk Zpz_sc00313.1.g00380.1.am.mkhc Zpz_sc01858.1.g00040.1.am.mk Zpz_sc00952.1.g00040.1.am.mk Zpz_sc00802.1.g00160.1.am.mkhc Zpz_sc01394.1.g00080.1.am.mk Zpz_sc01719.1.g00020.1.am.mk Zpz_sc00140.1.g00180.1.sm.mk Zpz_sc02894.1.g00050.1.am.mkhc Zpz_sc11550.1.g00010.1.am.mk Zpz_sc03371.1.g00040.1.sm.mkhc Zpz_sc00148.1.g00490.1.sm.mk Zpz_sc03536.1.g00030.1.sm.mk Zpz_sc00289.1.g00360.1.es.mkhc Zpz_sc00792.1.g00220.1.am.mk Zpz_sc04182.1.g00030.1.am.mk Zpz_sc01072.1.g00150.1.sm.mk Zpz_sc03994.1.g00010.1.sm.mk Zpz_sc00497.1.g00250.1.sm.mk
Zpz_sc01915.1.g00010.1.sm.mkhc Zpz_sc01684.1.g00070.1.sm.mkhc Zpz_sc05044.1.g00010.1.es.mkhc Zpz_sc00631.1.g00250.1.sm.mkhc Zpz_sc02840.1.g00100.1.am.mk Zpz_sc02412.1.g00010.1.am.mk Zpz_sc00155.1.g00450.1.sm.mkhc Zpz_sc00557.1.g00210.1.am.mk Zpz_sc00644.1.g00270.1.am.mk Zpz_sc02458.1.g00040.1.sm.mkhc Zpz_sc02629.1.g00070.1.sm.mkhc Zpz_sc00107.1.g00390.1.sm.mk Zpz_sc01947.1.g00070.1.sm.mkhc Zpz_sc04757.1.g00010.1.am.mk Zpz_sc04239.1.g00030.1.sm.mkhc Zpz_sc02905.1.g00010.1.am.mk Zpz_sc00225.1.g00180.1.sm.mk Zpz_sc00935.1.g00180.1.sm.mk Zpz_sc00022.1.g00510.1.sm.mkhc Zpz_sc06167.1.g00010.1.sm.mk Zpz_sc01742.1.g00170.1.sm.mk Zpz_sc03116.1.g00050.1.am.mk Zpz_sc00850.1.g00010.1.sm.mkhc Zpz_sc02182.1.g00060.1.sm.mk Zpz_sc03881.1.g00050.1.sm.mkhc
Zpz_sc04400.1.g00030.1.am.mk Zpz_sc00030.1.g00540.1.am.mk Zpz_sc01928.1.g00130.1.sm.mkhc Zpz_sc00783.1.g00090.1.am.mk Zpz_sc00209.1.g00560.1.sm.mk Zpz_sc02165.1.g00070.1.am.mk Zpz_sc00989.1.g00010.1.am.mk Zpz_sc00802.1.g00280.1.sm.mk Zpz_sc00036.1.g00480.1.sm.mk Zpz_sc00090.1.g00300.1.am.mk Zpz_sc02764.1.g00030.1.am.mk Zpz_sc02825.1.g00030.1.sm.mkhc Zpz_sc01511.1.g00150.1.sm.mkhc Zpz_sc00712.1.g00220.1.sm.mkhc Zpz_sc05289.1.g00010.1.am.mk Zpz_sc01588.1.g00070.1.am.mk Zpz_sc00526.1.g00240.1.am.mk Zpz_sc02253.1.g00020.1.am.mk Zpz_sc01397.1.g00010.1.am.mk Zpz_sc00506.1.g00120.1.sm.mk Zpz_sc00092.1.g00210.1.sm.mkhc Zpz_sc02131.1.g00080.1.sm.mk Zpz_sc00300.1.g00030.1.sm.mkhc Zpz_sc04894.1.g00030.1.am.mk Zpz_sc02837.1.g00040.1.sm.mkhc
Zpz_sc00794.1.g00040.1.am.mk Zpz_sc02182.1.g00040.1.am.mk Zpz_sc00244.1.g00280.1.sm.mk Zpz_sc04349.1.g00020.1.am.mk Zpz_sc00863.1.g00150.1.am.mkhc Zpz_sc05660.1.g00030.1.sm.mkhc Zpz_sc00183.1.g00030.1.sm.mkhc Zpz_sc00637.1.g00080.1.am.mk Zpz_sc02148.1.g00070.1.sm.mkhc Zpz_sc05064.1.g00010.1.sm.mk Zpz_sc00978.1.g00080.1.sm.mk Zpz_sc02617.1.g00050.1.sm.mk Zpz_sc02245.1.g00100.1.sm.mkhc Zpz_sc00770.1.g00010.1.am.mk Zpz_sc01248.1.g00160.1.am.mk Zpz_sc03388.1.g00050.1.sm.mkhc Zpz_sc00792.1.g00050.1.am.mk Zpz_sc00691.1.g00180.1.am.mkhc Zpz_sc02968.1.g00080.1.am.mk Zpz_sc00717.1.g00060.1.sm.mkhc Zpz_sc02665.1.g00050.1.am.mk Zpz_sc00050.1.g00510.1.am.mk Zpz_sc00004.1.g01350.1.am.mk Zpz_sc03488.1.g00070.1.am.mk Zpz_sc01630.1.g00160.1.sm.mkhc
Zpz_sc00945.1.g00040.1.sm.mkhc Zpz_sc02646.1.g00020.1.am.mk Zpz_sc00001.1.g02310.1.am.mk Zpz_sc02625.1.g00060.1.am.mk Zpz_sc01612.1.g00030.1.sm.mkhc Zpz_sc02590.1.g00040.1.sm.mkhc Zpz_sc00007.1.g01580.1.sm.mk Zpz_sc04567.1.g00020.1.am.mk Zpz_sc00029.1.g00210.1.am.mkhc Zpz_sc04610.1.g00050.1.am.mk Zpz_sc00725.1.g00180.1.am.mk Zpz_sc03732.1.g00040.1.am.mk Zpz_sc00179.1.g00160.1.sm.mk Zpz_sc00379.1.g00260.1.am.mk Zpz_sc00046.1.g00860.1.sm.mkhc Zpz_sc01371.1.g00090.1.am.mk Zpz_sc00093.1.g00110.1.sm.mk Zpz_sc01297.1.g00090.1.am.mk Zpz_sc00379.1.g00080.1.sm.mkhc Zpz_sc00286.1.g00370.1.am.mkhc Zpz_sc00653.1.g00070.1.sm.mkhc Zpz_sc01724.1.g00030.1.sm.mkhc Zpz_sc00030.1.g00640.1.am.mkhc Zpz_sc01296.1.g00090.1.sm.mk Zpz_sc11651.1.g00010.1.am.mk
Zpz_sc00134.1.g00110.1.am.mkhc Zpz_sc01403.1.g00020.1.sm.mkhc Zpz_sc00068.1.g00510.1.am.mk Zpz_sc02356.1.g00020.1.am.mk Zpz_sc01278.1.g00170.1.sm.mk Zpz_sc05516.1.g00010.1.am.mk Zpz_sc02791.1.g00010.1.am.mk Zpz_sc00962.1.g00090.1.sm.mk Zpz_sc01913.1.g00050.1.sm.mk Zpz_sc02135.1.g00020.1.sm.mk Zpz_sc00274.1.g00270.1.am.mk Zpz_sc01740.1.g00130.1.sm.mk Zpz_sc00496.1.g00050.1.sm.mk Zpz_sc02765.1.g00030.1.sm.mkhc Zpz_sc02458.1.g00080.1.am.mk Zpz_sc00335.1.g00170.1.am.mk Zpz_sc03377.1.g00030.1.am.mk Zpz_sc01741.1.g00030.1.am.mk Zpz_sc01937.1.g00090.1.sm.mk Zpz_sc01919.1.g00220.1.am.mk Zpz_sc01896.1.g00030.1.sm.mk Zpz_sc00589.1.g00070.1.am.mk Zpz_sc00039.1.g00100.1.am.mk Zpz_sc00036.1.g01080.1.am.mkhc Zpz_sc03538.1.g00030.1.sm.mk
Zpz_sc00522.1.g00040.1.sm.mk Zpz_sc00790.1.g00130.1.am.mk Zpz_sc00157.1.g00510.1.am.mk Zpz_sc00585.1.g00210.1.am.mk Zpz_sc01607.1.g00030.1.am.mk Zpz_sc00258.1.g00400.1.am.mk Zpz_sc04278.1.g00010.1.sm.mkhc Zpz_sc02137.1.g00030.1.sm.mk Zpz_sc00147.1.g00120.1.am.mk Zpz_sc01733.1.g00030.1.sm.mkhc Zpz_sc00838.1.g00060.1.sm.mkhc Zpz_sc00389.1.g00190.1.am.mkhc Zpz_sc01149.1.g00130.1.sm.mk Zpz_sc02364.1.g00040.1.sm.mk Zpz_sc05429.1.g00030.1.am.mk Zpz_sc01968.1.g00090.1.am.mk Zpz_sc00961.1.g00090.1.am.mk Zpz_sc00653.1.g00210.1.am.mk Zpz_sc00264.1.g00370.1.sm.mkhc Zpz_sc01602.1.g00040.1.sm.mkhc Zpz_sc05634.1.g00010.1.am.mkhc Zpz_sc00148.1.g00110.1.sm.mk Zpz_sc00854.1.g00030.1.sm.mk Zpz_sc00113.1.g00080.1.sm.mkhc Zpz_sc00393.1.g00280.1.am.mk
Zpz_sc00033.1.g00380.1.sm.mkhc Zpz_sc01446.1.g00100.1.sm.mkhc Zpz_sc00816.1.g00030.1.sm.mk Zpz_sc03068.1.g00020.1.am.mk Zpz_sc01408.1.g00110.1.am.mk Zpz_sc00232.1.g00400.1.am.mk Zpz_sc00966.1.g00100.1.sm.mk Zpz_sc02986.1.g00060.1.sm.mk Zpz_sc02886.1.g00050.1.am.mk Zpz_sc05170.1.g00060.1.sm.mk Zpz_sc00007.1.g01300.1.am.mk Zpz_sc00200.1.g00280.1.sm.mkhc Zpz_sc00767.1.g00120.1.am.mk Zpz_sc01522.1.g00070.1.sm.mkhc Zpz_sc04561.1.g00020.1.sm.mkhc Zpz_sc00607.1.g00270.1.am.mkhc Zpz_sc03067.1.g00050.1.sm.mkhc Zpz_sc03252.1.g00010.1.am.mk Zpz_sc01210.1.g00150.1.sm.mkhc Zpz_sc00351.1.g00100.1.sm.mkhc Zpz_sc01729.1.g00120.1.sm.mk Zpz_sc02905.1.g00040.1.sm.mk Zpz_sc00668.1.g00080.1.sm.mkhc Zpz_sc00815.1.g00090.1.sm.mkhc Zpz_sc04699.1.g00030.1.am.mk
Zpz_sc00064.1.g00280.1.am.mk Zpz_sc00087.1.g00270.1.am.mk Zpz_sc01218.1.g00280.1.sm.mkhc Zpz_sc01074.1.g00010.1.am.mk Zpz_sc01085.1.g00010.1.am.mk Zpz_sc00528.1.g00150.1.sm.mk Zpz_sc02331.1.g00030.1.am.mk Zpz_sc00321.1.g00010.1.sm.mkhc Zpz_sc06213.1.g00020.1.am.mk Zpz_sc00511.1.g00020.1.sm.mk Zpz_sc03565.1.g00030.1.sm.mk Zpz_sc03564.1.g00020.1.am.mk Zpz_sc02359.1.g00100.1.sm.mkhc Zpz_sc05853.1.g00020.1.am.mk Zpz_sc00055.1.g00430.1.sm.mk Zpz_sc03874.1.g00050.1.am.mk Zpz_sc03885.1.g00040.1.sm.mkhc Zpz_sc00385.1.g00440.1.sm.mkhc Zpz_sc01025.1.g00210.1.am.mk Zpz_sc00167.1.g00160.1.sm.mk Zpz_sc03035.1.g00010.1.am.mk Zpz_sc00127.1.g00390.1.sm.mkhc Zpz_sc00313.1.g00030.1.am.mk Zpz_sc03957.1.g00020.1.am.mk Zpz_sc02030.1.g00020.1.am.mk
Zpz_sc00375.1.g00330.1.sm.mkhc Zpz_sc00564.1.g00040.1.am.mk Zpz_sc00787.1.g00070.1.am.mkhc Zpz_sc00166.1.g00330.1.am.mk Zpz_sc01254.1.g00110.1.am.mk Zpz_sc00964.1.g00300.1.sm.mk Zpz_sc02245.1.g00090.1.am.mk Zpz_sc01503.1.g00010.1.am.mk Zpz_sc01490.1.g00010.1.am.mk Zpz_sc00160.1.g00400.1.sm.mk Zpz_sc04202.1.g00040.1.am.mk Zpz_sc00072.1.g00520.1.sm.mk Zpz_sc04553.1.g00030.1.sm.mk Zpz_sc01080.1.g00250.1.am.mk Zpz_sc01485.1.g00110.1.sm.mkhc Zpz_sc05410.1.g00010.1.am.mk Zpz_sc00106.1.g00140.1.sm.mkhc Zpz_sc00311.1.g00340.1.sm.mkhc Zpz_sc03538.1.g00010.1.sm.mkhc Zpz_sc07520.1.g00010.1.am.mk Zpz_sc00943.1.g00140.1.am.mkhc Zpz_sc02479.1.g00050.1.am.mkhc Zpz_sc03125.1.g00030.1.sm.mk Zpz_sc04120.1.g00030.1.am.mkhc Zpz_sc06053.1.g00010.1.am.mk
Zpz_sc00371.1.g00420.1.sm.mk Zpz_sc00209.1.g00160.1.am.mk Zpz_sc00983.1.g00130.1.am.mk Zpz_sc01178.1.g00120.1.sm.mkhc Zpz_sc00773.1.g00020.1.sm.mkhc Zpz_sc00508.1.g00020.1.sm.mk Zpz_sc00026.1.g00630.1.sm.mk Zpz_sc00907.1.g00080.1.sm.mk Zpz_sc05147.1.g00030.1.am.mkhc Zpz_sc00358.1.g00130.1.am.mkhc Zpz_sc02004.1.g00050.1.am.mk Zpz_sc00007.1.g01450.1.sm.mkhc Zpz_sc02254.1.g00150.1.am.mk Zpz_sc04019.1.g00040.1.am.mk Zpz_sc04587.1.g00020.1.sm.mkhc Zpz_sc00432.1.g00010.1.am.mk Zpz_sc00218.1.g00070.1.am.mk Zpz_sc00113.1.g00420.1.am.mk Zpz_sc02495.1.g00050.1.sm.mkhc Zpz_sc01401.1.g00020.1.am.mkhc Zpz_sc01858.1.g00010.1.am.mk Zpz_sc00276.1.g00050.1.am.mk Zpz_sc00535.1.g00430.1.sm.mkhc Zpz_sc02785.1.g00070.1.am.mk Zpz_sc08700.1.g00010.1.am.mk
Zpz_sc01350.1.g00030.1.am.mk Zpz_sc01058.1.g00180.1.am.mk Zpz_sc01463.1.g00060.1.sm.mk Zpz_sc00035.1.g00280.1.sm.mk Zpz_sc01216.1.g00060.1.sm.mkhc Zpz_sc03577.1.g00040.1.sm.mkhc Zpz_sc00567.1.g00210.1.am.mk Zpz_sc00104.1.g00110.1.sm.mkhc Zpz_sc02946.1.g00040.1.sm.mkhc Zpz_sc00466.1.g00260.1.sm.mkhc Zpz_sc00733.1.g00270.1.sm.mkhc Zpz_sc03186.1.g00020.1.sm.mk Zpz_sc00171.1.g00490.1.sm.mk Zpz_sc00592.1.g00180.1.sm.mk Zpz_sc00095.1.g00220.1.am.mk Zpz_sc00102.1.g00170.1.sm.mkhc Zpz_sc04633.1.g00040.1.am.mk Zpz_sc00897.1.g00270.1.sm.mk Zpz_sc01578.1.g00020.1.sm.mk Zpz_sc01699.1.g00190.1.am.mk Zpz_sc01810.1.g00050.1.am.mkhc Zpz_sc00706.1.g00010.1.am.mk Zpz_sc02137.1.g00040.1.sm.mkhc Zpz_sc03004.1.g00090.1.am.mk Zpz_sc01402.1.g00030.1.am.mk
Zpz_sc00060.1.g00700.1.am.mk Zpz_sc00354.1.g00150.1.sm.mk Zpz_sc00026.1.g00460.1.sm.mkhc Zpz_sc00935.1.g00190.1.sm.mkhc Zpz_sc00613.1.g00060.1.am.mk Zpz_sc01864.1.g00040.1.sm.mkhc Zpz_sc04812.1.g00020.1.am.mkhc Zpz_sc00099.1.g00160.1.sm.mk Zpz_sc01397.1.g00170.1.am.mk Zpz_sc00030.1.g00420.1.sm.mk Zpz_sc01770.1.g00140.1.sm.mk Zpz_sc00377.1.g00090.1.sm.mkhc Zpz_sc00073.1.g00010.1.am.mk Zpz_sc00109.1.g00370.1.sm.mkhc Zpz_sc01592.1.g00050.1.am.mkhc Zpz_sc07375.1.g00010.1.am.mk Zpz_sc02246.1.g00010.1.sm.mk Zpz_sc04650.1.g00030.1.am.mk Zpz_sc02037.1.g00010.1.sm.mk Zpz_sc02554.1.g00020.1.am.mk Zpz_sc00242.1.g00520.1.sm.mk Zpz_sc00851.1.g00050.1.sm.mk Zpz_sc00194.1.g00170.1.sm.mkhc Zpz_sc00055.1.g00340.1.sm.mkhc Zpz_sc00457.1.g00080.1.sm.mk
Zpz_sc00064.1.g00310.1.am.mk Zpz_sc00561.1.g00170.1.am.mk Zpz_sc04145.1.g00070.1.sm.mk Zpz_sc01398.1.g00080.1.am.mk Zpz_sc01240.1.g00130.1.sm.mk Zpz_sc00439.1.g00190.1.am.mk Zpz_sc02349.1.g00040.1.sm.mkhc Zpz_sc00999.1.g00140.1.am.mk Zpz_sc01843.1.g00020.1.am.mk Zpz_sc04077.1.g00010.1.sm.mk Zpz_sc00539.1.g00130.1.sm.mk Zpz_sc01257.1.g00120.1.am.mk Zpz_sc01556.1.g00020.1.am.mk Zpz_sc00026.1.g00060.1.sm.mkhc Zpz_sc01970.1.g00030.1.am.mkhc Zpz_sc00459.1.g00090.1.sm.mkhc Zpz_sc00141.1.g00440.1.am.mk Zpz_sc00658.1.g00230.1.sm.mkhc Zpz_sc00013.1.g01420.1.sm.mk Zpz_sc01078.1.g00080.1.sm.mk Zpz_sc02067.1.g00110.1.sm.mkhc Zpz_sc00291.1.g00100.1.sm.mk Zpz_sc00603.1.g00130.1.am.mk Zpz_sc01047.1.g00160.1.sm.mkhc Zpz_sc02555.1.g00060.1.am.mk
Zpz_sc00838.1.g00220.1.am.mk Zpz_sc00161.1.g00180.1.sm.mkhc Zpz_sc00017.1.g00360.1.sm.mkhc Zpz_sc00031.1.g00860.1.sm.mk Zpz_sc00868.1.g00050.1.am.mk Zpz_sc01128.1.g00050.1.sm.mkhc Zpz_sc00242.1.g00350.1.sm.mk Zpz_sc04564.1.g00050.1.am.mk Zpz_sc01676.1.g00080.1.am.mk Zpz_sc02065.1.g00020.1.am.mkhc Zpz_sc03819.1.g00030.1.sm.mk Zpz_sc02789.1.g00030.1.am.mk Zpz_sc00058.1.g00630.1.am.mkhc Zpz_sc00559.1.g00240.1.am.mk Zpz_sc00733.1.g00280.1.am.mk Zpz_sc00783.1.g00080.1.am.mkhc Zpz_sc00001.1.g02250.1.sm.mk Zpz_sc02447.1.g00100.1.sm.mk Zpz_sc00377.1.g00250.1.sm.mkhc Zpz_sc00222.1.g00190.1.sm.mkhc Zpz_sc01560.1.g00020.1.sm.mkhc Zpz_sc00280.1.g00090.1.am.mk Zpz_sc00042.1.g00430.1.am.mk Zpz_sc03159.1.g00010.1.sm.mk Zpz_sc00223.1.g00310.1.sm.mk
Zpz_sc00480.1.g00250.1.sm.mk Zpz_sc00026.1.g00470.1.am.mk Zpz_sc02099.1.g00070.1.am.mk Zpz_sc01255.1.g00010.1.am.mk Zpz_sc02678.1.g00060.1.am.mk Zpz_sc00180.1.g00100.1.am.mk Zpz_sc00660.1.g00040.1.am.mk Zpz_sc02021.1.g00070.1.sm.mkhc Zpz_sc00029.1.g00590.1.sm.mkhc Zpz_sc01885.1.g00140.1.sm.mkhc Zpz_sc01309.1.g00040.1.sm.mk Zpz_sc02259.1.g00100.1.sm.mk Zpz_sc00409.1.g00020.1.sm.mkhc Zpz_sc02061.1.g00030.1.am.mk Zpz_sc00062.1.g00370.1.sm.mkhc Zpz_sc01278.1.g00030.1.sm.mkhc Zpz_sc00845.1.g00290.1.sm.mk Zpz_sc00013.1.g01120.1.sm.mk Zpz_sc02294.1.g00020.1.am.mk Zpz_sc00802.1.g00300.1.sm.mk Zpz_sc02405.1.g00150.1.sm.mk Zpz_sc02902.1.g00100.1.sm.mk Zpz_sc00730.1.g00130.1.sm.mk Zpz_sc02410.1.g00050.1.sm.mk Zpz_sc00050.1.g00660.1.sm.mk
Zpz_sc06861.1.g00010.1.sm.mk Zpz_sc02917.1.g00040.1.am.mkhc Zpz_sc00923.1.g00190.1.am.mk Zpz_sc00999.1.g00090.1.sm.mkhc Zpz_sc00660.1.g00290.1.sm.mkhc Zpz_sc04475.1.g00020.1.sm.mk Zpz_sc00521.1.g00430.1.sm.mk Zpz_sc00817.1.g00230.1.sm.mkhc Zpz_sc03089.1.g00030.1.am.mk Zpz_sc00712.1.g00050.1.am.mk Zpz_sc00003.1.g00590.1.sm.mk Zpz_sc01778.1.g00060.1.am.mk Zpz_sc00914.1.g00060.1.am.mkhc Zpz_sc00001.1.g00990.1.sm.mkhc Zpz_sc02977.1.g00040.1.sm.mkhc Zpz_sc01811.1.g00070.1.am.mkhc Zpz_sc01496.1.g00080.1.sm.mkhc Zpz_sc01119.1.g00030.1.sm.mkhc Zpz_sc00407.1.g00060.1.am.mk Zpz_sc02156.1.g00010.1.sm.mkhc Zpz_sc00676.1.g00050.1.am.mk Zpz_sc00058.1.g00860.1.am.mk Zpz_sc00046.1.g00500.1.am.mk Zpz_sc03111.1.g00130.1.sm.mk Zpz_sc00443.1.g00240.1.sm.mkhc
Zpz_sc05540.1.g00010.1.am.mk Zpz_sc00946.1.g00090.1.sm.mkhc Zpz_sc00964.1.g00320.1.am.mkhc Zpz_sc01747.1.g00050.1.am.mk Zpz_sc01354.1.g00200.1.sm.mk Zpz_sc03168.1.g00020.1.am.mk Zpz_sc01232.1.g00110.1.am.mk Zpz_sc00868.1.g00210.1.sm.mkhc Zpz_sc00746.1.g00140.1.am.mk Zpz_sc01504.1.g00030.1.sm.mk Zpz_sc02633.1.g00070.1.am.mk Zpz_sc00159.1.g00120.1.am.mk Zpz_sc00802.1.g00190.1.am.mk Zpz_sc00149.1.g00050.1.sm.mk Zpz_sc01179.1.g00250.1.sm.mkhc Zpz_sc01299.1.g00040.1.sm.mk Zpz_sc00935.1.g00050.1.sm.mkhc Zpz_sc00137.1.g00120.1.sm.mk Zpz_sc05906.1.g00020.1.am.mk Zpz_sc00168.1.g00650.1.sm.mkhc Zpz_sc00292.1.g00110.1.sm.mk Zpz_sc00443.1.g00170.1.sm.mkhc Zpz_sc00078.1.g00080.1.am.mk Zpz_sc02510.1.g00060.1.am.mk Zpz_sc01072.1.g00030.1.sm.mk
Zpz_sc00797.1.g00100.1.sm.mkhc Zpz_sc04812.1.g00030.1.sm.mkhc Zpz_sc01719.1.g00120.1.sm.mk Zpz_sc04331.1.g00020.1.sm.mkhc Zpz_sc01195.1.g00030.1.am.mk Zpz_sc02556.1.g00080.1.am.mk Zpz_sc00789.1.g00010.1.am.mk Zpz_sc01612.1.g00140.1.es.mkhc Zpz_sc02230.1.g00060.1.am.mk Zpz_sc02618.1.g00080.1.am.mk Zpz_sc00760.1.g00060.1.sm.mkhc Zpz_sc00246.1.g00310.1.am.mk Zpz_sc02477.1.g00050.1.sm.mkhc Zpz_sc00197.1.g00490.1.am.mk Zpz_sc02229.1.g00100.1.am.mk Zpz_sc02968.1.g00010.1.sm.mkhc Zpz_sc01197.1.g00130.1.am.mk Zpz_sc00240.1.g00010.1.am.mk Zpz_sc01394.1.g00120.1.am.mk Zpz_sc05816.1.g00010.1.am.mk Zpz_sc01668.1.g00010.1.am.mk Zpz_sc00050.1.g00900.1.sm.mkhc Zpz_sc00809.1.g00050.1.sm.mkhc Zpz_sc00939.1.g00040.1.am.mk Zpz_sc01350.1.g00120.1.am.mk
Zpz_sc02581.1.g00090.1.am.mk Zpz_sc01494.1.g00130.1.sm.mkhc Zpz_sc01919.1.g00180.1.sm.mk Zpz_sc02421.1.g00090.1.am.mk Zpz_sc02779.1.g00040.1.am.mk Zpz_sc00058.1.g00700.1.sm.mkhc Zpz_sc00783.1.g00170.1.sm.mk Zpz_sc00421.1.g00390.1.sm.mkhc Zpz_sc00310.1.g00250.1.am.mk Zpz_sc00096.1.g00310.1.sm.mkhc Zpz_sc03942.1.g00030.1.am.mkhc Zpz_sc10448.1.g00010.1.am.mk Zpz_sc02157.1.g00040.1.sm.mkhc Zpz_sc00758.1.g00030.1.am.mk Zpz_sc00780.1.g00230.1.sm.mkhc Zpz_sc01870.1.g00080.1.sm.mkhc Zpz_sc09458.1.g00010.1.am.mk Zpz_sc00653.1.g00220.1.sm.mkhc Zpz_sc00120.1.g00190.1.sm.mk Zpz_sc01429.1.g00090.1.am.mkhc Zpz_sc01377.1.g00100.1.sm.mk Zpz_sc01172.1.g00170.1.am.mk Zpz_sc00263.1.g00040.1.sm.mkhc Zpz_sc00823.1.g00200.1.sm.mk Zpz_sc02126.1.g00110.1.am.mk
Zpz_sc01230.1.g00210.1.am.mk Zpz_sc02124.1.g00080.1.sm.mk Zpz_sc00861.1.g00050.1.sm.mkhc Zpz_sc01147.1.g00110.1.am.mk Zpz_sc00008.1.g01430.1.sm.mkhc Zpz_sc02052.1.g00020.1.sm.mkhc Zpz_sc00186.1.g00060.1.am.mk Zpz_sc02678.1.g00010.1.sm.mkhc Zpz_sc01283.1.g00070.1.sm.mkhc Zpz_sc00991.1.g00110.1.am.mk Zpz_sc02017.1.g00070.1.am.mk Zpz_sc00838.1.g00270.1.sm.mkhc Zpz_sc02902.1.g00030.1.am.mk Zpz_sc03565.1.g00060.1.am.mk Zpz_sc05847.1.g00010.1.sm.mkhc Zpz_sc00302.1.g00290.1.am.mk Zpz_sc00124.1.g00650.1.sm.mkhc Zpz_sc03452.1.g00020.1.sm.mk Zpz_sc07431.1.g00010.1.am.mk Zpz_sc00842.1.g00080.1.am.mkhc Zpz_sc03054.1.g00070.1.am.mk Zpz_sc00242.1.g00410.1.sm.mkhc Zpz_sc01675.1.g00070.1.am.mk Zpz_sc01314.1.g00140.1.am.mk Zpz_sc00029.1.g00410.1.sm.mkhc
Zpz_sc01457.1.g00070.1.am.mk Zpz_sc01699.1.g00110.1.sm.mkhc Zpz_sc03402.1.g00010.1.sm.mk Zpz_sc03561.1.g00080.1.sm.mk Zpz_sc00316.1.g00470.1.sm.mk Zpz_sc00060.1.g00630.1.sm.mkhc Zpz_sc00035.1.g00710.1.sm.mk Zpz_sc00251.1.g00220.1.es.mkhc Zpz_sc01979.1.g00050.1.sm.mk Zpz_sc00265.1.g00020.1.sm.mk Zpz_sc03263.1.g00070.1.sm.mkhc Zpz_sc00485.1.g00070.1.am.mk Zpz_sc02363.1.g00070.1.am.mk Zpz_sc00088.1.g00390.1.am.mkhc Zpz_sc01843.1.g00090.1.am.mk Zpz_sc03120.1.g00020.1.am.mk Zpz_sc06225.1.g00010.1.am.mk Zpz_sc02227.1.g00030.1.sm.mkhc Zpz_sc01096.1.g00130.1.sm.mk Zpz_sc01862.1.g00020.1.sm.mk Zpz_sc03332.1.g00020.1.sm.mk Zpz_sc00440.1.g00070.1.am.mk Zpz_sc05580.1.g00010.1.sm.mk Zpz_sc00714.1.g00010.1.am.mkhc Zpz_sc02213.1.g00160.1.am.mk
Zpz_sc02268.1.g00080.1.sm.mkhc Zpz_sc01101.1.g00130.1.sm.mkhc Zpz_sc01737.1.g00030.1.am.mk Zpz_sc00586.1.g00020.1.sm.mkhc Zpz_sc01148.1.g00150.1.sm.mkhc Zpz_sc00316.1.g00170.1.sm.mkhc Zpz_sc01269.1.g00200.1.am.mk Zpz_sc00181.1.g00270.1.sm.mkhc Zpz_sc00529.1.g00010.1.sm.mk Zpz_sc02557.1.g00080.1.sm.mkhc Zpz_sc01824.1.g00130.1.sm.mkhc Zpz_sc01577.1.g00070.1.am.mk Zpz_sc00366.1.g00130.1.am.mk Zpz_sc00887.1.g00060.1.am.mkhc Zpz_sc00239.1.g00230.1.sm.mkhc Zpz_sc00039.1.g00600.1.am.mk Zpz_sc02084.1.g00130.1.am.mk Zpz_sc02179.1.g00020.1.sm.mkhc Zpz_sc02713.1.g00090.1.am.mk Zpz_sc02920.1.g00060.1.sm.mkhc Zpz_sc00157.1.g00070.1.sm.mk Zpz_sc02204.1.g00050.1.sm.mkhc Zpz_sc04642.1.g00020.1.sm.mk Zpz_sc01803.1.g00150.1.sm.mk Zpz_sc01075.1.g00060.1.am.mk
Zpz_sc00378.1.g00090.1.sm.mk Zpz_sc03229.1.g00080.1.am.mkhc Zpz_sc00935.1.g00040.1.sm.mkhc Zpz_sc09710.1.g00010.1.am.mk Zpz_sc00187.1.g00690.1.sm.mk Zpz_sc04868.1.g00010.1.sm.mk Zpz_sc00505.1.g00070.1.am.mk Zpz_sc04278.1.g00040.1.sm.mk Zpz_sc00368.1.g00260.1.sm.mkhc Zpz_sc01310.1.g00030.1.sm.mkhc Zpz_sc00371.1.g00050.1.sm.mkhc Zpz_sc01403.1.g00130.1.sm.mkhc Zpz_sc00605.1.g00100.1.am.mkhc Zpz_sc00001.1.g03270.1.sm.mkhc Zpz_sc03152.1.g00050.1.sm.mk Zpz_sc00361.1.g00060.1.sm.mk Zpz_sc01155.1.g00020.1.am.mk Zpz_sc03147.1.g00060.1.sm.mkhc Zpz_sc00016.1.g00050.1.am.mk Zpz_sc00826.1.g00010.1.sm.mk Zpz_sc02623.1.g00050.1.sm.mk Zpz_sc00991.1.g00140.1.sm.mkhc Zpz_sc01907.1.g00020.1.sm.mk Zpz_sc00796.1.g00260.1.am.mkhc Zpz_sc00580.1.g00040.1.am.mk
Zpz_sc00375.1.g00250.1.am.mk Zpz_sc00004.1.g01500.1.sm.mk Zpz_sc00501.1.g00090.1.sm.mk Zpz_sc00088.1.g00380.1.am.mk Zpz_sc00356.1.g00400.1.es.mkhc Zpz_sc02481.1.g00110.1.sm.mk Zpz_sc00634.1.g00040.1.sm.mk Zpz_sc00027.1.g00210.1.am.mk Zpz_sc01430.1.g00090.1.am.mk Zpz_sc02306.1.g00070.1.am.mkhc Zpz_sc00764.1.g00240.1.am.mk Zpz_sc01923.1.g00100.1.am.mk Zpz_sc01652.1.g00080.1.sm.mk Zpz_sc00141.1.g00080.1.sm.mkhc Zpz_sc01998.1.g00090.1.am.mk Zpz_sc02044.1.g00110.1.sm.mk Zpz_sc01900.1.g00100.1.am.mk Zpz_sc00021.1.g00640.1.sm.mk Zpz_sc00957.1.g00070.1.sm.mk Zpz_sc00143.1.g00290.1.sm.mkhc Zpz_sc01776.1.g00090.1.sm.mk Zpz_sc00563.1.g00270.1.am.mk Zpz_sc00717.1.g00310.1.am.mk Zpz_sc02108.1.g00030.1.am.mk Zpz_sc01534.1.g00020.1.am.mk
Zpz_sc02238.1.g00040.1.sm.mkhc Zpz_sc00366.1.g00100.1.am.mk Zpz_sc00238.1.g00410.1.sm.mk Zpz_sc00110.1.g00110.1.am.mkhc Zpz_sc00644.1.g00110.1.sm.mkhc Zpz_sc00797.1.g00090.1.sm.mk Zpz_sc00406.1.g00260.1.sm.mk Zpz_sc00001.1.g02010.1.sm.mkhc Zpz_sc00123.1.g00150.1.am.mkhc Zpz_sc01452.1.g00040.1.am.mk Zpz_sc00425.1.g00290.1.sm.mkhc Zpz_sc00240.1.g00090.1.sm.mkhc Zpz_sc03484.1.g00060.1.sm.mk Zpz_sc00345.1.g00140.1.sm.mk Zpz_sc00330.1.g00230.1.sm.mkhc Zpz_sc00015.1.g00710.1.am.mkhc Zpz_sc00001.1.g02810.1.sm.mk Zpz_sc01032.1.g00250.1.am.mkhc Zpz_sc00141.1.g00070.1.am.mk Zpz_sc01037.1.g00030.1.sm.mk Zpz_sc01527.1.g00110.1.sm.mkhc Zpz_sc02185.1.g00040.1.sm.mkhc Zpz_sc01293.1.g00030.1.sm.mk Zpz_sc04225.1.g00020.1.am.mk Zpz_sc00206.1.g00110.1.sm.mk
Zpz_sc01882.1.g00010.1.am.mk Zpz_sc00518.1.g00320.1.sm.mkhc Zpz_sc00091.1.g00390.1.sm.mk Zpz_sc01859.1.g00010.1.sm.mk Zpz_sc02543.1.g00010.1.sm.mkhc Zpz_sc00146.1.g00380.1.am.mk Zpz_sc01710.1.g00090.1.sm.mk Zpz_sc00865.1.g00160.1.am.mk Zpz_sc01128.1.g00230.1.am.mk Zpz_sc00309.1.g00140.1.sm.mkhc Zpz_sc00251.1.g00340.1.sm.mk Zpz_sc02518.1.g00010.1.am.mkhc Zpz_sc00576.1.g00170.1.sm.mk Zpz_sc01676.1.g00060.1.sm.mkhc Zpz_sc01076.1.g00080.1.sm.mk Zpz_sc01484.1.g00070.1.sm.mkhc Zpz_sc01370.1.g00090.1.sm.mkhc Zpz_sc03332.1.g00050.1.am.mkhc Zpz_sc01277.1.g00010.1.am.mk Zpz_sc00355.1.g00210.1.sm.mk Zpz_sc01020.1.g00060.1.sm.mkhc Zpz_sc00706.1.g00120.1.sm.mk Zpz_sc00907.1.g00240.1.am.mk Zpz_sc03229.1.g00050.1.am.mk Zpz_sc01491.1.g00080.1.am.mkhc
Zpz_sc00107.1.g00210.1.sm.mkhc Zpz_sc05581.1.g00010.1.am.mk Zpz_sc00371.1.g00340.1.am.mkhc Zpz_sc00486.1.g00240.1.am.mk Zpz_sc00661.1.g00360.1.sm.mkhc Zpz_sc01408.1.g00130.1.am.mk Zpz_sc01276.1.g00130.1.am.mk Zpz_sc05386.1.g00030.1.am.mk Zpz_sc00724.1.g00050.1.sm.mkhc Zpz_sc02268.1.g00040.1.am.mk Zpz_sc02125.1.g00090.1.sm.mkhc Zpz_sc05802.1.g00020.1.am.mkhc Zpz_sc01449.1.g00050.1.sm.mk Zpz_sc00361.1.g00180.1.sm.mk Zpz_sc00124.1.g00390.1.sm.mk Zpz_sc00050.1.g00810.1.am.mk Zpz_sc01282.1.g00020.1.am.mk Zpz_sc00196.1.g00220.1.sm.mkhc Zpz_sc03813.1.g00030.1.am.mk Zpz_sc03084.1.g00010.1.sm.mk Zpz_sc00253.1.g00130.1.am.mk Zpz_sc00046.1.g00480.1.am.mk Zpz_sc09901.1.g00010.1.am.mk Zpz_sc01532.1.g00020.1.sm.mk Zpz_sc00506.1.g00150.1.sm.mkhc
Zpz_sc00459.1.g00080.1.sm.mkhc Zpz_sc01375.1.g00050.1.am.mkhc Zpz_sc01422.1.g00180.1.sm.mk Zpz_sc00001.1.g01950.1.am.mk Zpz_sc01201.1.g00220.1.am.mk Zpz_sc00318.1.g00180.1.sm.mkhc Zpz_sc00388.1.g00060.1.am.mk Zpz_sc02804.1.g00120.1.sm.mk Zpz_sc00563.1.g00170.1.am.mk Zpz_sc02889.1.g00050.1.am.mk Zpz_sc01047.1.g00230.1.am.mk Zpz_sc00978.1.g00100.1.am.mk Zpz_sc00883.1.g00080.1.am.mk Zpz_sc00692.1.g00110.1.sm.mkhc Zpz_sc02851.1.g00020.1.sm.mkhc Zpz_sc00134.1.g00600.1.sm.mk Zpz_sc03061.1.g00060.1.sm.mkhc Zpz_sc00084.1.g00030.1.sm.mk Zpz_sc00521.1.g00210.1.es.mkhc Zpz_sc00351.1.g00150.1.sm.mk Zpz_sc00258.1.g00450.1.sm.mkhc Zpz_sc02633.1.g00050.1.sm.mk Zpz_sc00085.1.g00080.1.am.mk Zpz_sc02268.1.g00130.1.sm.mk Zpz_sc01627.1.g00190.1.am.mk
Zpz_sc00912.1.g00240.1.sm.mkhc Zpz_sc00417.1.g00100.1.sm.mkhc Zpz_sc03893.1.g00010.1.am.mk Zpz_sc00208.1.g00250.1.sm.mkhc Zpz_sc04139.1.g00030.1.am.mk Zpz_sc00607.1.g00070.1.sm.mk Zpz_sc05626.1.g00010.1.am.mk Zpz_sc00395.1.g00410.1.es.mkhc Zpz_sc00186.1.g00240.1.sm.mkhc Zpz_sc02082.1.g00070.1.sm.mk Zpz_sc00746.1.g00130.1.sm.mkhc Zpz_sc01478.1.g00040.1.sm.mk Zpz_sc04932.1.g00040.1.am.mk Zpz_sc01881.1.g00020.1.am.mkhc Zpz_sc00016.1.g00470.1.am.mk
